Organism: Agarivorans gilvus WH0801, genome GCF_001420915.1 (Gammaproteobacteria); 21 of 21 orthologous groups of one pathway present.

- RpsA, Ribosomal protein S1 (COG0539): AR383_RS04620 (WP_055732076.1, 557 aa)
- RpsB, Ribosomal protein S2 (COG0052): AR383_RS21010 (WP_055734906.1, 244 aa)
- RpsC, Ribosomal protein S3 (COG0092): AR383_RS09820 (WP_055732967.1, 232 aa)
- RpsD, Ribosomal protein S4 or related protein (COG0522): AR383_RS15235 (WP_055733905.1, 206 aa)
- RpsE, Ribosomal protein S5 (COG0098): AR383_RS15205 (WP_055733900.1, 167 aa)
- RpsF, Ribosomal protein S6 (COG0360): AR383_RS08625 (WP_055732763.1, 142 aa)
- RpsG, Ribosomal protein S7 (COG0049): AR383_RS09680 (WP_055732948.1, 156 aa)
- RpsH, Ribosomal protein S8 (COG0096): AR383_RS15190 (WP_055733897.1, 130 aa)
- RpsI, Ribosomal protein S9 (COG0103): AR383_RS08930 (WP_055732816.1, 130 aa)
- RpsJ, Ribosomal protein S10 (COG0051): AR383_RS09855 (WP_014290685.1, 103 aa)
- RpsK, Ribosomal protein S11 (COG0100): AR383_RS15230 (WP_016402131.1, 129 aa)
- RpsL, Ribosomal protein S12 (COG0048): AR383_RS09685 (WP_016404065.1, 124 aa)
- RpsM, Ribosomal protein S13 (COG0099): AR383_RS15225 (WP_055733904.1, 118 aa)
- RpsN, Ribosomal protein S14 (COG0199): AR383_RS15185 (WP_055733896.1, 101 aa)
- RpsO, Ribosomal protein S15P/S13E (COG0184): AR383_RS06665 (WP_055732429.1, 89 aa)
- RpsP, Ribosomal protein S16 (COG0228): AR383_RS18110 (WP_055734402.1, 81 aa)
- RpsQ, Ribosomal protein S17 (COG0186): AR383_RS09805 (WP_055732965.1, 81 aa)
- RpsR, Ribosomal protein S18 (COG0238): AR383_RS08615 (WP_016400825.1, 75 aa)
- RpsS, Ribosomal protein S19 (COG0185): AR383_RS09830 (WP_026959667.1, 92 aa)
- RpsT, Ribosomal protein S20 (COG0268): AR383_RS18185 (WP_055734415.1, 86 aa)
- RpsU, Ribosomal protein S21 (COG0828): AR383_RS17060 (WP_016403353.1, 71 aa)

Pathway or system: Ribosome 30S subunit.
